Organism: Miscanthus sinensis
Source: MapMan bin assignment (PLAZA 5.0)

Genes assigned to this bin (34):
Misin07G380400, Misin01G389900, Misin11G090800, Misin15G133100, Misin14G119600, Misin12G092700, Misin08G169300, Misin06G087700, Misin13G079800, Misin08G063100, Misin07G326900, Misin07G343800, Misin14G119800, Misin04G027100, Misin05G078600, Misin02G373100, Misin02G016300, Misin09G172600, Misin14G119900, Misin15G132600, Misin01G024200, Misin15G132100, Misin13G094900, Misin09G172800, Misin15G132900,
Misin15G132800, Misin05G055000, Misin07G366600, Misin02G011600, MisinT153000, Misin14G116200, Misin15G133000, Misin15G130600, Misin07G060700

MapMan bin: External stimuli response > pathogen > defense mechanisms > systemic acquired resistance (SAR) > regulatory protein (CBP60/SARD)
Identifier: 26.9.3.1.4
Parent bin: External stimuli response > pathogen > defense mechanisms > systemic acquired resistance (SAR)
